Yersinia pestis CO92: enzymatic reactions outside pathways, EC 1.4

Source: YPES214092Cyc

Reactions:
- a D-amino acid + H2O + an oxidized electron acceptor <=> a 2-oxo carboxylate + ammonium + a reduced electron acceptor (EC 1.4.99.1; DAADEHYDROG-RXN)
   enzyme: D-amino acid dehydrogenase small subunit, encoded by dadA (YPO2147)
